Tricarboxylic acid cycle in Upupa epops

Class: Carbohydrate metabolism. Proteins placed by automatic annotation (unreviewed entries).

Sub-pathway: isocitrate from oxaloacetate
Step 2 of 2: aconitate hydratase (EC 4.2.1.3). Genes: Aco2 (UPUEPO_R04877, A0A7K6B6P4)
  citrate = D-threo-isocitrate [RHEA:10336]

Sub-pathway: succinate from succinyl-CoA (ligase route)
Step 1 of 1: succinate--CoA ligase (ADP-forming) (EC 6.2.1.5). Genes: Sucla2 (UPUEPO_R05937, A0A7K6ATX5)
  succinate + ATP + CoA = succinyl-CoA + ADP + phosphate [RHEA:17661]
Step 1 of 1: succinate--CoA ligase (GDP-forming) (EC 6.2.1.4). Genes: Suclg2 (UPUEPO_R04526, A0A7K6AKA7)
  GTP + succinate + CoA = succinyl-CoA + GDP + phosphate [RHEA:22120]

Sub-pathway: fumarate from succinate (eukaryal route)
Step 1 of 1: succinate dehydrogenase (EC 1.3.5.1). Genes: Sdhb (UPUEPO_R03419, A0A7K6BES4)
  a quinone + succinate = fumarate + a quinol [RHEA:40523]

Sub-pathway: (S)-malate from fumarate
Step 1 of 1: fumarate hydratase (EC 4.2.1.2). Genes: Fh (UPUEPO_R13668, A0A7K6AQF8)
  (S)-malate = fumarate + H2O [RHEA:12460]
